MapMan bin: Vesicle trafficking > endocytic trafficking > ESCRT-mediated sorting > ESCRT-I complex > component VPS28
Species: Glycine max
Database: MapMan bin assignment (PLAZA 5.0)
Identifier: 22.4.1.1.2
Parent bin: Vesicle trafficking > endocytic trafficking > ESCRT-mediated sorting > ESCRT-I complex

Genes assigned to this bin (2):
- LOC100500366 (vacuolar protein sorting-associated protein 28 homolog 2)
- LOC100814037 (vacuolar protein sorting-associated protein 28 homolog 2)
